# Cell cycle > interphase > DNA replication > elongation > DNA polymerase delta complex

Organism: Arabidopsis thaliana
Source: MapMan bin assignment (Mercator4 X4, Ensembl Plants 39)

Cell cycle > interphase > DNA replication > elongation > DNA polymerase delta complex > POLD1 component (1):
AT5G63960

Cell cycle > interphase > DNA replication > elongation > DNA polymerase delta complex > POLD2 component (1):
POLD2

Cell cycle > interphase > DNA replication > elongation > DNA polymerase delta complex > POLD3 component (1):
POLD3

Cell cycle > interphase > DNA replication > elongation > DNA polymerase delta complex > POLD4 component (1):
- POLD4 (polymerase delta 4)

Identifier: 13.2.2.3.2
Parent bin: Cell cycle > interphase > DNA replication > elongation
Child terms with annotated genes: Cell cycle > interphase > DNA replication > elongation > DNA polymerase delta complex > POLD1 component (1); Cell cycle > interphase > DNA replication > elongation > DNA polymerase delta complex > POLD2 component (1); Cell cycle > interphase > DNA replication > elongation > DNA polymerase delta complex > POLD3 component (1); Cell cycle > interphase > DNA replication > elongation > DNA polymerase delta complex > POLD4 component (1)
